Teichoic acid biosynthesis - Thermomonas brevis
KEGG pathway tbv00552
Organism: Thermomonas brevis (Prokaryotes > Bacteria > other Gammaproteobacteria > Thermomonas)
Derived from the reference map by orthology, which does not show that the pathway is active here.
Class: Metabolism > Glycan biosynthesis and metabolism

Teichoic acids (TAs) are a class of cell surface glycopolymers found in the cell wall of Gram-positive bacteria. They are anionic polymers consisting of glycerol phosphate (GroP) or ribitol phosphate (RboP) repeat units linked by phosphodiester bonds. There are two types of teichoic acids: wall teichoic acid (WTA), which is attached to peptidoglycan by a disaccharide linkage unit, and lipoteichoic acid (LTA), which is attached to the plasma membrane by the Glc-DAG anchor. The repat units of both WTA and LTA may further be modified by glycosyl residues and/or D-alanine esters, generating structural variations.

Reactions:
  di-trans,poly-cis-Undecaprenyl diphosphate => di-trans,poly-cis-Undecaprenyl phosphate. di-trans,poly-cis-Undecaprenyl diphosphate + H2O <=> di-trans,poly-cis-Undecaprenyl phosphate + Orthophosphate (R05627, EC 3.6.1.27). Catalysed by undecaprenyl-diphosphatase: H9L17_07495; undecaprenyl-diphosphatase: H9L17_01780.
  UDP-N-acetyl-D-glucosamine + di-trans,poly-cis-Undecaprenyl phosphate => N-Acetyl-alpha-D-glucosaminyl-diphospho-ditrans,octacis-undecaprenol. UDP-N-acetyl-D-glucosamine + di-trans,poly-cis-Undecaprenyl phosphate <=> N-Acetyl-alpha-D-glucosaminyl-diphospho-ditrans,octacis-undecaprenol + UMP (R12859, EC 2.7.8.33). Catalysed by UDP-GlcNAc:undecaprenyl-phosphate/decaprenyl-phosphate GlcNAc-1-phosphate transferase: H9L17_01995.
